A KEGG organism pathway
Organism: Ostreococcus lucimarinus (Eukaryotes > Plants > Green algae > Mamiellophyceae)
Projected from a reference pathway through KEGG orthologs, so not all of it need apply to this organism.

[Genes]
  OSTLU_34710: predicted protein [K12811; EC 5.6.2.7]
  OSTLU_89708: predicted protein [K12812; EC 5.6.2.7]
  OSTLU_18937: predicted protein [K12813; EC 5.6.2.6]
  OSTLU_42421: predicted protein [K12815; EC 5.6.2.6]
  OSTLU_17027: predicted protein [K12816]
  OSTLU_4052: predicted protein [K12817]
  OSTLU_31151: predicted protein [K12818; EC 5.6.2.6]
  OSTLU_28903: predicted protein [K12818; EC 5.6.2.6]
  OSTLU_43956: predicted protein [K12818; EC 5.6.2.6]
  OSTLU_19906: predicted protein [K12819]
  OSTLU_12120: predicted protein [K12820; EC 5.6.2.6]
  OSTLU_14893: predicted protein [K11086]
  OSTLU_12445: predicted protein [K11087]
  OSTLU_35794: predicted protein [K11096]
  OSTLU_9203: predicted protein [K11088]
  OSTLU_29422: predicted protein [K11097]
  OSTLU_34727: predicted protein [K11098]
  OSTLU_27053: predicted protein [K11099]
  OSTLU_7191: predicted protein [K11093]
  OSTLU_27364: predicted protein [K12821]
  OSTLU_27227: predicted protein [K12823; EC 5.6.2.7]
  OSTLU_36611: predicted protein [K12823; EC 5.6.2.7]
  OSTLU_47095: predicted protein [K12823; EC 5.6.2.7]
  OSTLU_1537: predicted protein [K12823; EC 5.6.2.7]
  OSTLU_2814: predicted protein [K12823; EC 5.6.2.7]
  OSTLU_1794: predicted protein [K12823; EC 5.6.2.7]
  OSTLU_35071: predicted protein [K11092]
  OSTLU_48819: predicted protein [K11094]
  OSTLU_86131: predicted protein [K12825]
  OSTLU_13495: predicted protein [K12826]
  OSTLU_40716: predicted protein [K12827]
  OSTLU_14418: predicted protein [K12828]
  Sf3b2 (OSTLU_119367): splicing factor 3B subunit2, probable [K12829]
  OSTLU_24669: predicted protein [K12830]
  OSTLU_38809: predicted protein [K12831]
  OSTLU_12621: predicted protein [K12832]
  OSTLU_27744: predicted protein [K12833]
  OSTLU_39608: predicted protein [K12834]
  OSTLU_1114: predicted protein [K12835; EC 5.6.2.7]
  OSTLU_13306: predicted protein [K12836]
  OSTLU_5724: predicted protein [K12837]
  OSTLU_25246: predicted protein [K12837]
  OSTLU_29366: predicted protein [K12839]
  OSTLU_29530: predicted protein [K12840]
  OSTLU_26450: predicted protein [K12842]
  OSTLU_28777: predicted protein [K12621]
  OSTLU_43771: predicted protein [K12622]
  OSTLU_12601: predicted protein [K12623]
  OSTLU_32713: predicted protein [K12624]
  OSTLU_42488: predicted protein [K12626]
  OSTLU_32889: predicted protein [K12627]
  OSTLU_2670: predicted protein [K12843]
  OSTLU_43856: predicted protein [K12662]
  CYN22 (OSTLU_28138): Peptidyl-prolyl cis-trans isomerase, cyclophilin-type [K09567; EC 5.2.1.8]
  OSTLU_94220: predicted protein [K12844]
  OSTLU_41236: predicted protein [K12845]
  OSTLU_2491: predicted protein [K12847]
  OSTLU_18354: predicted protein [K11984]
  OSTLU_15042: predicted protein [K12848]
  OSTLU_39976: predicted protein [K12849]
  OSTLU_31094: predicted protein [K12850]
  OSTLU_35547: predicted protein [K12852]
  OSTLU_44002: predicted protein [K12854; EC 5.6.2.6]
  OSTLU_43635: predicted protein [K12855]
  OSTLU_50795: predicted protein [K12856]
  OSTLU_12918: predicted protein [K12857]
  OSTLU_94867: predicted protein [K12858; EC 5.6.2.7]
  OSTLU_26866: predicted protein [K12859]
  OSTLU_30495: predicted protein [K10599; EC 2.3.2.27]
  OSTLU_31513: predicted protein [K12860]
  OSTLU_16047: predicted protein [K12861]
  OSTLU_50173: predicted protein [K12862]
  OSTLU_33271: predicted protein [K12863]
  OSTLU_37801: predicted protein [K12864]
  HSP70B (OSTLU_48839): Heat Shock Protein 70, chloroplast [K03283]
  HSP70A (OSTLU_28169): Heat Shock Protein 70, cytosolic [K03283]
  HSP70G (OSTLU_32019): Heat Shock Protein 70, cytosolic [K03283]
  OSTLU_33395: predicted protein [K12865]
  prp45 (OSTLU_119541): Pre-mRNA splicing factor prp45 [K06063]
  OSTLU_42299: predicted protein [K12867]
  OSTLU_41360: predicted protein [K12868]
  OSTLU_36244: predicted protein [K12869]
  OSTLU_12466: predicted protein [K12870]
  OSTLU_14660: predicted protein [K12733; EC 5.2.1.8]
  OSTLU_29456: predicted protein [K12871]
  OSTLU_41266: predicted protein [K12872]
  OSTLU_10590: predicted protein [K12873]
  OSTLU_38450: predicted protein [K12874]
  OSTLU_26958: predicted protein [K13025; EC 5.6.2.7]
  OSTLU_9485: predicted protein [K12876]
  OSTLU_13748: predicted protein [K12877]
  OSTLU_14373: predicted protein [K12878]
  tho2 (OSTLU_119527): transcription & nuclear export THO-TREX component protein Tho2-like protein [K12879]
  OSTLU_30768: predicted protein [K12880]
  OSTLU_29370: predicted protein [K12881]
  OSTLU_87731: predicted protein [K12882]
  OSTLU_43898: predicted protein [K12883]
  OSTLU_8794: predicted protein [K12890]
  OSTLU_8174: predicted protein [K12891]
  OSTLU_9858: predicted protein [K12900]

This pathway is Spliceosome - Ostreococcus lucimarinus.
KEGG pathway olu03040
Class: Genetic Information Processing > Transcription

After transcription, eukaryotic mRNA precursors contain protein-coding exons and noncoding introns. In the following splicing, introns are excised and exons are joined by a macromolecular complex, the spliceosome. The standard spliceosome is made up of five small nuclear ribonucleoproteins (snRNPs), U1, U2, U4, U5, and U6 snRNPs, and several spliceosome-associated proteins (SAPs). Spliceosomes are not a simple stable complex, but a dynamic family of particles that assemble on the mRNA precursor and help fold it into a conformation that allows transesterification to proceed. Various spliceosome forms (e.g. A-, B- and C-complexes) have been identified.
